UMP biosynthesis via de novo pathway in Trichlorobacter thiogenes

Class: Pyrimidine metabolism. Proteins placed by automatic annotation (unreviewed entries).

Sub-pathway: (S)-dihydroorotate from bicarbonate
Step 1 of 3: carbamoyl-phosphate synthase (glutamine-hydrolyzing) (EC 6.3.5.5); glutaminase (EC 3.5.1.2). Genes: carA (SAMN02745119_02199, A0A1T4Q0N8)
  hydrogencarbonate + L-glutamine + 2 ATP + H2O = carbamoyl phosphate + L-glutamate + 2 ADP + phosphate + 2 H(+) [RHEA:18633]
  L-glutamine + H2O = L-glutamate + NH4(+) [RHEA:15889]
Step 1 of 3: carbamoyl-phosphate synthase (glutamine-hydrolyzing) (EC 6.3.5.5); carbamoyl-phosphate synthase (ammonia) (EC 6.3.4.16). Genes: carB (SAMN02745119_02203, A0A1T4Q165)
  hydrogencarbonate + L-glutamine + 2 ATP + H2O = carbamoyl phosphate + L-glutamate + 2 ADP + phosphate + 2 H(+) [RHEA:18633]
  hydrogencarbonate + NH4(+) + 2 ATP = carbamoyl phosphate + 2 ADP + phosphate + 2 H(+) [RHEA:18029]
Step 2 of 3: aspartate carbamoyltransferase (EC 2.1.3.2). Genes: pyrB (SAMN02745119_02197, A0A1T4Q164)
  carbamoyl phosphate + L-aspartate = N-carbamoyl-L-aspartate + phosphate + H(+) [RHEA:20013]
Step 3 of 3: dihydroorotase (EC 3.5.2.3). Genes: pyrC (SAMN02745119_02198, A0A1T4Q0P8)
  (S)-dihydroorotate + H2O = N-carbamoyl-L-aspartate + H(+) [RHEA:24296]

Sub-pathway: UMP from orotate
Step 1 of 2: orotate phosphoribosyltransferase (EC 2.4.2.10). Genes: pyrE (SAMN02745119_00730, A0A1T4L2C1)
  orotidine 5'-phosphate + diphosphate = orotate + 5-phospho-alpha-D-ribose 1-diphosphate [RHEA:10380]
Step 2 of 2: orotidine-5'-phosphate decarboxylase (EC 4.1.1.23). Genes: pyrF (SAMN02745119_03193, A0A1T4S2R0)
  orotidine 5'-phosphate + H(+) = UMP + CO2 [RHEA:11596]

Not placed at a step:
Member. Genes: pyrD (SAMN02745119_02551, A0A1T4QVF9)
  (S)-dihydroorotate + A = orotate + AH2 [RHEA:18073]
Other members. Genes: pyrK (SAMN02745119_02552, A0A1T4QVY7)
